Latilactobacillus curvatus CACC879
==================================

Carbohydrate-active enzymes of this genome, by CAZy family (locus or protein name [GenBank protein]).
Taxonomy ID: 28038
Lineage: cellular organisms; Bacteria; Bacillati; Bacillota; Bacilli; Lactobacillales; Lactobacillaceae; Latilactobacillus
Glycoside Hydrolases (GH) in 13 proteins; GlycosylTransferases (GT) in 17 proteins; Carbohydrate Esterases (CE) in 1 proteins; Carbohydrate-Binding Modules (CBM) in 4 proteins

GH1 (3): PSR33_03805 [WDC91344.1]; PSR33_05015 [WDC91562.1]; PSR33_07055 [WDC91942.1]
GH3 (1): PSR33_02885 [WDC92513.1]
GH13 (2): PSR33_06910 [WDC91914.1]; PSR33_01505 [WDC92248.1]
GH25 (1): PSR33_04980 [WDC91555.1]
GH32 (1): PSR33_01495 [WDC92247.1]
GH70 (1): PSR33_02675 [WDC92474.1]
GH73 (2): PSR33_04710 (fragment) [WDC92632.1]; PSR33_04865 [WDC91532.1]
GH73+CBM50+CBM50+CBM50+CBM50+CBM50 (1): PSR33_05510 [WDC91648.1]
GH170 (1): PSR33_01455 [WDC92240.1]
GT2 (6): PSR33_04780 [WDC91516.1]; PSR33_05075 [WDC91572.1]; PSR33_04785 [WDC91517.1]; PSR33_04755 [WDC91511.1]; PSR33_04750 [WDC91510.1]; PSR33_04795 [WDC91519.1]
GT4 (4): PSR33_05130 [WDC91582.1]; PSR33_06865 [WDC91905.1]; PSR33_03335 [WDC92588.1]; PSR33_05140 [WDC91584.1]
GT28 (1): PSR33_01960 (MurG) [WDC92337.1]
GT51 (2): PSR33_00805 [WDC92113.1]; PSR33_02600 [WDC92460.1]
GT111 (1): PSR33_05125 [WDC91581.1]
GT113 (1): PSR33_05145 [WDC91585.1]
GT119 (2): PSR33_00160 [WDC91988.1]; PSR33_01635 [WDC92273.1]
CE9 (1): PSR33_04700 (NagA) [WDC91501.1]
CBM50 (3): PSR33_01315 [WDC92213.1]; PSR33_07115 [WDC91951.1]; PSR33_07075 [WDC91946.1]